Nucleotide excision repair - Acetobacterium carbinolicum
KEGG pathway acag03420
Organism: Acetobacterium carbinolicum (Prokaryotes > Bacteria > Clostridia > Acetobacterium)
Derived from the reference map by orthology, which does not show that the pathway is active here.
Only part of this genome's gene assignments is listed here.
Class: Genetic Information Processing > Replication and repair

## Genes
  uvrB (ACIZ62_05050): excinuclease ABC subunit B [K03702]
